52773.3 (emmamglass/PATHGENN): Starch and sucrose metabolism
Organism: Schaalia meyeri
12 reactions and 13 genes.
The model file names no subsystems; reactions are grouped by the subsystem or pathway that their identifiers have in BiGG, VMH, KEGG or MetaCyc, so a group may be only a fragment of its pathway.
The model names genes by KEGG entries, such as amy:ADJ76_05815. These are probably homologs, not this organism's own genes.

- Sucrose + Protein N-pros-phosphohistidine <-> 6-Phosphosucrose + Protein histidine in the cytosol. R06212 (EC 2.7.1.69), encoded by amy:ADJ76_05815.
- H2O + 6-Phosphosucrose <-> D-glucose-6-phosphate + D-Fructose in the cytosol. Beta-Fructofuranosidase (EC 3.2.1.26), encoded by amy:ADJ76_05820.
- TRHL + Protein N-pros-phosphohistidine <-> Trehalose 6-phosphate + Protein histidine in the cytosol. rxn11965 (EC 2.7.1.69), encoded by amy:ADJ76_03935 or grc:GI584_22235.
- Maltose + Protein N-pros-phosphohistidine <-> maltose-6-phosphate + Protein histidine in the cytosol. Protein-N(pai)-phosphohistidine:sugar N(pai)-phosphotransferase (EC 2.7.1.69), encoded by amy:ADJ76_03935.
- Brachiose + H2O <-> beta-D-Glucose + ALPHA-D-GLUCOSE in the cytosol. Isomaltose 6-alpha-D-glucanohydrolase (EC 3.2.1.10), encoded by amy:ADJ76_06270.
- CELB + H2O <-> 2 beta-D-Glucose in the cytosol. Cellobiose Glucohydrolase (EC 3.2.1.21), encoded by now:GBF35_11770.
- H2O + Sucrose <-> ALPHA-D-GLUCOSE + FRUCTOSE in the cytosol. R06088 (EC 3.2.1.20, 3.2.1.26, 3.2.1.48), encoded by amy:ADJ76_05820 or amy:ADJ76_00480.
- H2O + Maltose <-> 2 ALPHA-D-GLUCOSE in the cytosol. maltose glucohydrolase (EC 3.2.1.20), encoded by amy:ADJ76_00480.
- FRUCTOSE + ATP <-> ADP + H+ + 6-O-phosphonato-beta-D-fructofuranose in the cytosol. Hexokinase (EC 2.7.1.1, 2.7.1.4), encoded by amy:ADJ76_02475 or amy:ADJ76_01110.
- ATP + Glucose-1-phosphate -> ADPglucose + PPi in the cytosol. Adenosine Diphosphate Glucose Pyrophosphorylase (EC 2.7.7.27), encoded by soo:FBF35_05875.
- Amylose + Glucose-1-phosphate <-> Starch + Phosphate in the cytosol. 1,4-alpha-D-Glucan:orthophosphate alpha-D-glucosyltransferase (EC 2.4.1.1), encoded by amy:ADJ76_03940 or amy:ADJ76_04560 or amy:ADJ76_05440.
- D-Glucoside + H2O <-> ROH + D-Glucose in the cytosol. D-Glucoside glucohydrolase (EC 3.2.1.21), encoded by now:GBF35_11770.

Genes: amy:ADJ76_05815, amy:ADJ76_06270, soo:FBF35_05875, amy:ADJ76_02475, amy:ADJ76_01110, amy:ADJ76_03940, amy:ADJ76_04560, amy:ADJ76_05440, amy:ADJ76_03935, grc:GI584_22235, amy:ADJ76_05820, amy:ADJ76_00480, now:GBF35_11770